Pasteurella multocida USDA-ARS-USMARC-60215
===========================================

Carbohydrate-active enzymes of this genome, by CAZy family (locus or protein name [GenBank protein]).
Taxonomy ID: 747
Lineage: cellular organisms; Bacteria; Pseudomonadati; Pseudomonadota; Gammaproteobacteria; Pasteurellales; Pasteurellaceae; Pasteurella
Glycoside Hydrolases (GH) in 16 proteins; GlycosylTransferases (GT) in 39 proteins; Carbohydrate Esterases (CE) in 2 proteins; Carbohydrate-Binding Modules (CBM) in 5 proteins

GH3
  A4205_02655 [AUK27626.1]
GH13
  A4205_02310 [AUK27560.1]
GH19
  A4205_01755 [AUK27456.1]
GH23
  A4205_09830 [AUK29216.1]
  A4205_02525 [AUK27603.1]
  A4205_06875 [AUK28404.1]
GH24
  A4205_08245 [AUK28653.1]
GH32
  A4205_01170 [AUK27348.1]
GH33
  A4205_07520 [AUK28516.1]
  A4205_05180 [AUK28089.1]
GH77
  A4205_05795 [AUK28208.1]
GH102
  A4205_07105 [AUK28444.1]
GH103
  A4205_05945 [AUK28237.1]
GHnc
  A4205_09225 [AUK28837.1]
GT2
  A4205_05955 [AUK28239.1]
  A4205_05950 [AUK28238.1]
  A4205_04585 [AUK27987.1]
  A4205_10610 [AUK29093.1]
  A4205_09905 [AUK28958.1]
  A4205_08540 [AUK28705.1]
GT2+GT2
  A4205_04595 [AUK27989.1]
GT2+GT45
  A4205_06445 [AUK29202.1]
GT4
  A4205_08530 [AUK28703.1]
  A4205_07570 [AUK28525.1]
  A4205_07550 [AUK28522.1]
GT5
  A4205_05775 [AUK28204.1]
GT8
  A4205_08535 [AUK28704.1]
GT9
  A4205_01145 [AUK27343.1]
  A4205_01150 [AUK27344.1]
  A4205_08560 [AUK28709.1]
  A4205_09980 [AUK28972.1]
  A4205_09925 [AUK29219.1]
GT19
  A4205_02190 [AUK27536.1]
GT25
  A4205_08545 [AUK28706.1]
  A4205_08555 [AUK28708.1]
  A4205_05965 [AUK28241.1]
GT28
  A4205_03040 [AUK27698.1]
GT30
  A4205_09910 [AUK28959.1]
GT32
  A4205_08455 [AUK28688.1]
GT35
  A4205_05770 [AUK28203.1]
GT42
  A4205_08690 [AUK28734.1]
GT51
  A4205_05275 [AUK28107.1]
  A4205_06240 [AUK28287.1]
  A4205_06885 [AUK28406.1]
  A4205_08995 [AUK28793.1]
GT52
  A4205_05970 [AUK28242.1]
GT80
  A4205_03270 [AUK27744.1]
GT107+GT107
  A4205_04605 [AUK27991.1]
GT119
  A4205_01555 [AUK27422.1]
  A4205_03035 [AUK27697.1]
GT121
  A4205_01245 (fragment) [AUK27361.1]
GT129
  A4205_05960 [AUK28240.1]
CE9
  A4205_04075 [AUK27893.1]
CE11
  A4205_03070 [AUK27704.1]
CBM48+GH13
  A4205_05790 [AUK28207.1]
  A4205_05785 [AUK28206.1]
CBM50
  A4205_02070 [AUK27515.1]
CBM50+CBM50
  A4205_03925 [AUK29188.1]
  A4205_10335 [AUK29040.1]